A KEGG organism pathway
Organism: Biomphalaria glabrata (bloodfluke planorb) (Eukaryotes > Animals > other Protostomes > Mollusks)
Projected from a reference pathway through KEGG orthologs, so not all of it need apply to this organism.
Only part of this genome's gene assignments is listed here.

[Genes]
- 106064569: translation initiation factor 2 subunit 1 [K03237]
- 106070273: translation initiation factor 2 subunit 2 [K03238]
- 106056166: translation initiation factor eIF-2B subunit alpha [K03239]
- 106054711: translation initiation factor eIF-2B subunit epsilon [K03240]
- 106062896: translation initiation factor eIF-2B subunit gamma [K03241]
- 106072958: translation initiation factor 2 subunit 3 [K03242]
- 106069048: translation initiation factor eIF-2B subunit delta [K03680]
- 106066873: translation initiation factor eIF-2B subunit beta [K03754]
- 106051651: stress-70 protein, mitochondrial-like [K04043]
- 106051568: 60 kDa heat shock protein, mitochondrial-like [K04077; EC 5.6.1.7]
- 106059598: heat shock protein 83-like [K04079]
- 106056861: cyclic AMP-dependent transcription factor ATF-4 [K04374]
- 106057358: tumor necrosis factor receptor superfamily member 11B-like [K04722]
- 106057362: tumor necrosis factor receptor superfamily member 10C-like [K04722]
- 106074018: serine/threonine-protein kinase mTOR [K07203; EC 2.7.11.1]
- 106055319: regulatory associated protein of mTOR [K07204]
- 106072442: glutathione-specific gamma-glutamylcyclotransferase [K07232; EC 4.3.2.7]
- 106057336: target of rapamycin complex subunit LST8 [K08266]
- 106078713: gamma-aminobutyric acid receptor-associated protein [K08341]
- 106071143: ATP-dependent Lon protease [K08675; EC 3.4.21.53]
- 106074601: eukaryotic translation initiation factor 2-alpha kinase 3 [K08860; EC 2.7.11.1]
- 106068770: 78 kDa glucose-regulated protein [K09490; EC 5.6.1.10]
- 106071168: telomere length regulation protein TEL2 homolog [K11137]
- 106059194: eukaryotic translation initiation factor 2-alpha kinase 4 [K16196; EC 2.7.11.1]
- 106050390: DEP domain-containing mTOR-interacting protein [K20402]
- 106073371: TELO2-interacting protein 1 homolog [K20403]

Name of this pathway: Integrated stress response (ISR) signaling pathway - Biomphalaria glabrata (bloodfluke planorb)
KEGG pathway bgt04156
Class: Cellular Processes > Cell growth and death
